Organism: Diaminobutyricimonas LJ205, genome GCF_009755725.1 (Actinomycetota); 10 of 11 orthologous groups of one pathway present.

- PrsA, Phosphoribosylpyrophosphate synthetase (COG0462; EC 2.7.6.1): GO591_RS11170 (WP_157156885.1, 325 aa)
  D-ribose 5-phosphate + ATP = 5-phospho-alpha-D-ribose 1-diphosphate + AMP + H(+)
- HisG, ATP phosphoribosyltransferase (COG0040; EC 2.4.2.17): GO591_RS06665 (WP_157156101.1, 279 aa)
  1-(5-phospho-beta-D-ribosyl)-ATP + diphosphate = 5-phospho-alpha-D-ribose 1-diphosphate + ATP
- HisI2, Phosphoribosyl-ATP pyrophosphohydrolase (COG0140; EC 3.6.1.31): GO591_RS06660 (WP_157156100.1, 87 aa)
  1-(5-phospho-beta-D-ribosyl)-ATP + H2O = 1-(5-phospho-beta-D-ribosyl)-5'-AMP + diphosphate + H(+)
- HisI1, Phosphoribosyl-AMP cyclohydrolase (COG0139; EC 3.5.4.19): GO591_RS06675 (WP_157156103.1, 124 aa)
  1-(5-phospho-beta-D-ribosyl)-5'-AMP + H2O = 1-(5-phospho-beta-D-ribosyl)-5-[(5-phospho-beta-D-ribosylamino)methylideneamino]imidazole-4-carboxamide
- HisA, Phosphoribosylformimino-5-aminoimidazole carboxamide ribonucleotide (ProFAR) isomerase (COG0106; EC 5.3.1.16): GO591_RS05330 (WP_157155865.1, 249 aa)
  1-(5-phospho-beta-D-ribosyl)-5-[(5-phospho-beta-D-ribosylamino)methylideneamino]imidazole-4-carboxamide = 5-[(5-phospho-1-deoxy-D-ribulos-1-ylimino)methylamino]-1-(5-phospho-beta-D-ribosyl)imidazole-4-carboxamide
- HisF, Imidazole glycerol-phosphate, synthase subunit (COG0107; EC 4.3.2.10): GO591_RS06670 (WP_157156102.1, 253 aa)
  5-[(5-phospho-1-deoxy-D-ribulos-1-ylimino)methylamino]-1-(5-phospho-beta-D-ribosyl)imidazole-4-carboxamide + L-glutamine = D-erythro-1-(imidazol-4-yl)glycerol 3-phosphate + 5-amino-1-(5-phospho-beta-D-ribosyl)imidazole-4-carboxamide + L-glutamate + H(+)
- HisH, Imidazole glycerol-phosphate synthase, glutamine amidotransferase subunit (COG0118; EC 4.3.2.10): GO591_RS05325 (WP_157155864.1, 226 aa)
  5-[(5-phospho-1-deoxy-D-ribulos-1-ylimino)methylamino]-1-(5-phospho-beta-D-ribosyl)imidazole-4-carboxamide + L-glutamine = D-erythro-1-(imidazol-4-yl)glycerol 3-phosphate + 5-amino-1-(5-phospho-beta-D-ribosyl)imidazole-4-carboxamide + L-glutamate + H(+)
- HisB2, Imidazole glycerol-phosphate dehydratase (COG0131; EC 4.2.1.19): GO591_RS05320 (WP_157155863.1, 202 aa)
  D-erythro-1-(imidazol-4-yl)glycerol 3-phosphate = 3-(imidazol-4-yl)-2-oxopropyl phosphate + H2O
- HIS2, Histidinol phosphatase, PHP family (COG1387; EC 3.1.3.15): GO591_RS10370 (WP_157156750.1, 337 aa)
  L-histidinol phosphate + H2O = L-histidinol + phosphate
- HisD, Histidinol dehydrogenase (COG0141; EC 1.1.1.23): GO591_RS06160 (WP_157156013.1, 435 aa)
  L-histidinol + 2 NAD(+) + H2O = L-histidine + 2 NADH + 3 H(+)
Not found in this genome: HisB1/GmhB (COG0241)

Pathway or system: Histidine biosynthesis.
